# Citrate cycle (TCA cycle) - Cololabis saira (Pacific saury)
KEGG pathway csai00020
Organism: Cololabis saira (Pacific saury) (Eukaryotes > Animals > Fishes > other Teleostei)
Genes are placed on KEGG's reference pathway by orthology. The organism may not use every step.
Class: Metabolism > Carbohydrate metabolism

The citrate cycle (TCA cycle, Krebs cycle) is an important aerobic pathway for the final steps of the oxidation of carbohydrates and fatty acids. The cycle starts with acetyl-CoA, the activated form of acetate, derived from glycolysis and pyruvate oxidation for carbohydrates and from beta oxidation of fatty acids. The two-carbon acetyl group in acetyl-CoA is transferred to the four-carbon compound of oxaloacetate to form the six-carbon compound of citrate. In a series of reactions two carbons in citrate are oxidized to CO2 and the reaction pathway supplies NADH for use in the oxidative phosphorylation and other metabolic processes. The pathway also supplies important precursor metabolites including 2-oxoglutarate. At the end of the cycle the remaining four-carbon part is transformed back to oxaloacetate. According to the genome sequence data, many organisms seem to lack genes for the full cycle, but contain genes for specific segments.

[Citrate cycle (TCA cycle, Krebs cycle) (module M00009, complete in this genome)]
Step 1: Acetyl-CoA + Oxaloacetate <=> Citrate. Citrate + CoA <=> Acetyl-CoA + H2O + Oxaloacetate (R00351, EC 2.3.3.1). Catalysed by citrate synthase: cs (133456759).
Step 2: Citrate <=> Isocitrate. Citrate <=> cis-Aconitate + H2O (R01325, EC 4.2.1.3). Catalysed by aconitate hydratase: aco2 (133418759), aco1 (133420299), 133421394. Then: Isocitrate <=> cis-Aconitate + H2O (R01900, EC 4.2.1.3). Catalysed by aconitate hydratase: aco2, aco1, 133421394. Alternatively: Citrate <=> Isocitrate (R01324, EC 4.2.1.3). Catalysed by aconitate hydratase: aco2, aco1, 133421394.
Step 3: Isocitrate => 2-Oxoglutarate. Isocitrate + NADP+ <=> Oxalosuccinate + NADPH + H+ (R01899, EC 1.1.1.42). Catalysed by isocitrate dehydrogenase: idh1 (133445791), 133421662, idh2 (133444252). Then: Oxalosuccinate <=> 2-Oxoglutarate + CO2 (R00268, EC 1.1.1.42). Catalysed by isocitrate dehydrogenase: idh1, 133421662, idh2. Alternatively: Isocitrate + NADP+ <=> 2-Oxoglutarate + CO2 + NADPH + H+ (R00267, EC 1.1.1.42). Catalysed by isocitrate dehydrogenase: idh1, 133421662, idh2. Alternatively: Isocitrate + NAD+ <=> 2-Oxoglutarate + CO2 + NADH + H+ (R00709, EC 1.1.1.41). Catalysed by isocitrate dehydrogenase (NAD+): idh3b (133448882), idh3g (133457208), 133457335, idh3a (133444217).
Step 4: 2-Oxoglutarate + Enzyme N6-(lipoyl)lysine => [Dihydrolipoyllysine-residue succinyltransferase] S-succinyldihydrolipoyllysine. 2-Oxoglutarate + Thiamin diphosphate <=> 3-Carboxy-1-hydroxypropyl-ThPP + CO2 (R00621, EC 1.2.4.2). Catalysed by 2-oxoglutarate dehydrogenase E1 component: ogdhl (133463701), 133455139, 133450773. Then: 3-Carboxy-1-hydroxypropyl-ThPP + Enzyme N6-(lipoyl)lysine <=> [Dihydrolipoyllysine-residue succinyltransferase] S-succinyldihydrolipoyllysine + Thiamin diphosphate (R03316, EC 1.2.4.2). Catalysed by 2-oxoglutarate dehydrogenase E1 component: ogdhl, 133455139, 133450773. Alternatively: 2-Oxoglutarate + Enzyme N6-(lipoyl)lysine <=> [Dihydrolipoyllysine-residue succinyltransferase] S-succinyldihydrolipoyllysine + CO2 (R01700, EC 1.2.4.2). Catalysed by 2-oxoglutarate dehydrogenase E1 component: ogdhl, 133455139, 133450773.
Step 5: [Dihydrolipoyllysine-residue succinyltransferase] S-succinyldihydrolipoyllysine <=> Succinyl-CoA + Enzyme N6-(dihydrolipoyl)lysine. Succinyl-CoA + Enzyme N6-(dihydrolipoyl)lysine <=> CoA + [Dihydrolipoyllysine-residue succinyltransferase] S-succinyldihydrolipoyllysine (R02570, EC 2.3.1.61). Catalysed by 2-oxoglutarate dehydrogenase E2 component (dihydrolipoamide succinyltransferase): 133464479, dlst (133462878).
Step 6: Enzyme N6-(dihydrolipoyl)lysine <=> Enzyme N6-(lipoyl)lysine. Enzyme N6-(dihydrolipoyl)lysine + NAD+ <=> Enzyme N6-(lipoyl)lysine + NADH + H+ (R07618, EC 1.8.1.4). Catalysed by dihydrolipoyl dehydrogenase: dldh (133444788).
Step 7: Succinyl-CoA <=> Succinate. GTP + Succinate + CoA <=> GDP + Orthophosphate + Succinyl-CoA (R00432, EC 6.2.1.4). Catalysed by succinyl-CoA synthetase alpha subunit: suclg1 (133459801); succinyl-CoA synthetase beta subunit: sucla2 (133445818), suclg2 (133448897). Alternatively: ITP + Succinate + CoA <=> IDP + Orthophosphate + Succinyl-CoA (R00727, EC 6.2.1.4). Catalysed by succinyl-CoA synthetase alpha subunit: suclg1; succinyl-CoA synthetase beta subunit: sucla2, suclg2.
Step 8: Succinate <=> Fumarate. Quinone + Succinate <=> Hydroquinone + Fumarate (R02164, EC 1.3.5.1). Catalysed by succinate dehydrogenase (ubiquinone) flavoprotein subunit: sdha (133426031); succinate dehydrogenase (ubiquinone) iron-sulfur subunit: sdhb (133448485), 133456550; succinate dehydrogenase (ubiquinone) cytochrome b560 subunit: sdhc (133452511); succinate dehydrogenase (ubiquinone) membrane anchor subunit: 133441427.
Step 9: Fumarate <=> (S)-Malate. (S)-Malate <=> Fumarate + H2O (R01082, EC 4.2.1.2). Catalysed by fumarate hydratase, class II: fh (133458374).
Step 10: (S)-Malate <=> Oxaloacetate. (S)-Malate + NAD+ <=> Oxaloacetate + NADH + H+ (R00342, EC 1.1.1.37). Catalysed by malate dehydrogenase: 133446520, mdh1ab (133463342); malate dehydrogenase: mdh2 (133426282).

[Pyruvate oxidation, pyruvate => acetyl-CoA (module M00307, complete in this genome)]
Step 1: Pyruvate + Thiamin diphosphate => 2-(alpha-Hydroxyethyl)thiamine diphosphate. Pyruvate + Thiamin diphosphate <=> 2-(alpha-Hydroxyethyl)thiamine diphosphate + CO2 (R00014, EC 1.2.4.1). Catalysed by pyruvate dehydrogenase E1 component subunit alpha: pdha1a (133459530), pdha1b (133423603); pyruvate dehydrogenase E1 component subunit beta: pdhb (133449207).
Step 2: 2-(alpha-Hydroxyethyl)thiamine diphosphate + Enzyme N6-(lipoyl)lysine <=> [Dihydrolipoyllysine-residue acetyltransferase] S-acetyldihydrolipoyllysine + Thiamin diphosphate (R03270, EC 1.2.4.1). Catalysed by pyruvate dehydrogenase E1 component subunit alpha: pdha1a, pdha1b; pyruvate dehydrogenase E1 component subunit beta: pdhb.
Step 3: [Dihydrolipoyllysine-residue acetyltransferase] S-acetyldihydrolipoyllysine <=> Acetyl-CoA + Enzyme N6-(dihydrolipoyl)lysine. Acetyl-CoA + Enzyme N6-(dihydrolipoyl)lysine <=> CoA + [Dihydrolipoyllysine-residue acetyltransferase] S-acetyldihydrolipoyllysine (R02569, EC 2.3.1.12). Catalysed by pyruvate dehydrogenase E2 component (dihydrolipoyllysine-residue acetyltransferase): dlat (133459644).
Alternative to steps 1-3: Pyruvate => Acetyl-CoA. Pyruvate + CoA + NAD+ <=> Acetyl-CoA + CO2 + NADH + H+ (R00209, EC 1.2.1.104). Catalysed by pyruvate dehydrogenase E1 component subunit alpha: pdha1a, pdha1b; pyruvate dehydrogenase E1 component subunit beta: pdhb; dihydrolipoyl dehydrogenase: dldh; pyruvate dehydrogenase E2 component (dihydrolipoyllysine-residue acetyltransferase): dlat.
Step 4: Enzyme N6-(dihydrolipoyl)lysine <=> Enzyme N6-(lipoyl)lysine. Reaction R07618 (dldh), as in step 6 of module M00009.

[Further reactions]
Acetyl-CoA + Oxaloacetate <=> Citrate. ATP + Citrate + CoA <=> ADP + Orthophosphate + Acetyl-CoA + Oxaloacetate (R00352, EC 2.3.3.8). Catalysed by ATP citrate (pro-S)-lyase: aclyb (133418906), 133421702.
Oxaloacetate => Phosphoenolpyruvate. GTP + Oxaloacetate <=> GDP + Phosphoenolpyruvate + CO2 (R00431, EC 4.1.1.32). Catalysed by phosphoenolpyruvate carboxykinase (GTP): pck1 (133448257), pck2 (133422974).
Oxaloacetate => Phosphoenolpyruvate. ITP + Oxaloacetate <=> IDP + Phosphoenolpyruvate + CO2 (R00726, EC 4.1.1.32). Catalysed by phosphoenolpyruvate carboxykinase (GTP): pck1, pck2.
Pyruvate => Oxaloacetate. ATP + Pyruvate + HCO3- <=> ADP + Orthophosphate + Oxaloacetate (R00344, EC 6.4.1.1). Catalysed by pyruvate carboxylase: 133419939.

[Compounds on the reference map, across all species]
Pyruvate; Acetyl-CoA; 2-Oxoglutarate; Oxaloacetate; Succinate; Thiamin diphosphate; Phosphoenolpyruvate; Succinyl-CoA; Fumarate; (S)-Malate; Citrate; Isocitrate; cis-Aconitate; 2-(alpha-Hydroxyethyl)thiamine diphosphate; Oxalosuccinate; 3-Carboxy-1-hydroxypropyl-ThPP; Enzyme N6-(lipoyl)lysine; Enzyme N6-(dihydrolipoyl)lysine; [Dihydrolipoyllysine-residue succinyltransferase] S-succinyldihydrolipoyllysine; [Dihydrolipoyllysine-residue acetyltransferase] S-acetyldihydrolipoyllysine

[Modules complete in this genome]
Citrate cycle, first carbon oxidation, oxaloacetate => 2-oxoglutarate (M00010)
Citrate cycle, second carbon oxidation, 2-oxoglutarate => oxaloacetate (M00011)
Gluconeogenesis, oxaloacetate => fructose-6P (M00003)
Citrate cycle (TCA cycle, Krebs cycle) (M00009)
Pyruvate oxidation, pyruvate => acetyl-CoA (M00307)

[Related pathways]
Glycolysis / Gluconeogenesis; Ascorbate and aldarate metabolism; Fatty acid biosynthesis; Fatty acid elongation; Fatty acid degradation; Oxidative phosphorylation; Arginine biosynthesis; Alanine, aspartate and glutamate metabolism; Valine, leucine and isoleucine degradation; Tyrosine metabolism; D-Amino acid metabolism; Glyoxylate and dicarboxylate metabolism
